Polar auxin transport

Organism: Vicia faba var. faba
Source: Plant Reactome R-VFA-8858053; GO: auxin polar transport (GO:0009926)

Inferred computationally, by protein orthology, from the curated rice pathway; names of forms and residue numbers follow that pathway's proteins.

Parent pathway: Auxin transport; Root gravitropism

Steps (the source gives no order; links and order are inferred where one step's product is used by another):

Reaction 1: Auxin efflux transport (plasma membrane)
Inputs: IAA(-) [cytosol]
Outputs: IAA(-) [periplasmic space]
Catalyst: (PIN) Auxin efflux transporter [plasma membrane], auxin efflux transmembrane transporter activity
Where:
  IAA(-) = indole-3-acetate
  (PIN) Auxin efflux transporter = any of Vfaba.Hedin2.R1.5g072160, Vfaba.Hedin2.R1.Ung047560, Homologues of PIN2, Homologues of PIN8
  Homologues of PIN2 = any of Vfaba.Hedin2.R1.4g212240, Vfaba.Hedin2.R1.4g212440, Vfaba.Hedin2.R1.4g212280
  Homologues of PIN8 = any of Vfaba.Hedin2.R1.1g006440, Vfaba.Hedin2.R1.1g137000
Leads to: step 2

Reaction 2: Auxin influx transport (plasma membrane)
Inputs: IAA(-) [periplasmic space]
Outputs: IAA(-) [cytosol]
Catalyst: Homologues of YSL15 [plasma membrane], iron-nicotianamine transmembrane transporter activity
Where:
  Homologues of YSL15 = any of Vfaba.Hedin2.R1.Ung069240, Vfaba.Hedin2.R1.3g076040, Vfaba.Hedin2.R1.3g195360, Vfaba.Hedin2.R1.2g133440, Vfaba.Hedin2.R1.3g195440
Leads to: step 1

Participating genes (12): Vfaba.Hedin2.R1.1g006440, Vfaba.Hedin2.R1.1g137000, Vfaba.Hedin2.R1.2g133440, Vfaba.Hedin2.R1.3g076040, Vfaba.Hedin2.R1.3g195360, Vfaba.Hedin2.R1.3g195440, Vfaba.Hedin2.R1.4g212240, Vfaba.Hedin2.R1.4g212280, Vfaba.Hedin2.R1.4g212440, Vfaba.Hedin2.R1.5g072160, Vfaba.Hedin2.R1.Ung047560, Vfaba.Hedin2.R1.Ung069240